Clusters of the STRING functional association network
Organism: Ophiocordyceps sp. camponotisaundersi

Mixed, incl. Transcription factor TFIIIC complex, and PcG protein complex: CP533_0424 (B-block_TFIIIC domain-containing protein); CP533_0672 (Uncharacterized protein); CP533_0423 (Uncharacterized protein); CP533_0717 (Uncharacterized protein); CP533_6827 (Uncharacterized protein); CP533_0815 (Uncharacterized protein); CP533_2848 (Uncharacterized protein); CP533_0720 (Uncharacterized protein); CP533_3267 (Uncharacterized protein); CP533_5285 (Uncharacterized protein); CP533_5070 (Uncharacterized protein); CP533_3476 (Uncharacterized protein)
Transcription factor TFIIIC complex: CP533_0424 (B-block_TFIIIC domain-containing protein); CP533_0672 (Uncharacterized protein); CP533_0423 (Uncharacterized protein); CP533_0717 (Uncharacterized protein); CP533_5285 (Uncharacterized protein)
Mixed, incl. Cysteine-type endopeptidase activity, and TORC2 signaling: CP533_0834 (Uncharacterized protein); CP533_1547 (TFIIS central domain-containing protein); CP533_6880 (Uncharacterized protein); CP533_0799 (Uncharacterized protein); CP533_2682 (Uncharacterized protein); CP533_3196 (Uncharacterized protein); CP533_1419 (USP domain-containing protein); CP533_4564 (USP domain-containing protein); CP533_3650 (BAH domain-containing protein); CP533_0223 (WD_REPEATS_REGION domain-containing protein); CP533_4183 (Uncharacterized protein); CP533_0917 (Uncharacterized protein); CP533_0704 (F-box domain-containing protein); CP533_2720 (C2H2-type domain-containing protein); CP533_1153 (Ubiquitinyl hydrolase 1); CP533_3818 (Uncharacterized protein); CP533_5143 (Uncharacterized protein); CP533_5162 (Uncharacterized protein); CP533_1629 (Phosphatase tensin-type domain-containing protein)
Mixed, incl. Cysteine-type endopeptidase activity, and DNA translocase activity: CP533_1547 (TFIIS central domain-containing protein); CP533_6880 (Uncharacterized protein); CP533_2682 (Uncharacterized protein); CP533_1419 (USP domain-containing protein); CP533_4564 (USP domain-containing protein); CP533_3650 (BAH domain-containing protein); CP533_0223 (WD_REPEATS_REGION domain-containing protein); CP533_0704 (F-box domain-containing protein); CP533_1153 (Ubiquitinyl hydrolase 1); CP533_5162 (Uncharacterized protein); CP533_1629 (Phosphatase tensin-type domain-containing protein)
Mixed, incl. Target of rapamycin complex subunit LST8, and Cysteine-type endopeptidase activity: CP533_1419 (USP domain-containing protein); CP533_0223 (WD_REPEATS_REGION domain-containing protein); CP533_0704 (F-box domain-containing protein); CP533_1153 (Ubiquitinyl hydrolase 1); CP533_5162 (Uncharacterized protein); CP533_1629 (Phosphatase tensin-type domain-containing protein)
Mixed, incl. TORC2 signaling, and Fork head domain: CP533_0799 (Uncharacterized protein); CP533_4183 (Uncharacterized protein); CP533_0917 (Uncharacterized protein); CP533_3818 (Uncharacterized protein); CP533_5143 (Uncharacterized protein)
Mostly uncharacterized, incl. P-body assembly, and Lissencephaly type-1-like homology motif: CP533_1028 (Uncharacterized protein); CP533_4034 (Uncharacterized protein); CP533_6037 (Uncharacterized protein); CP533_3381 (Uncharacterized protein); CP533_0077 (C2H2-type domain-containing protein); CP533_1376 (DUF4050 domain-containing protein); CP533_3672 (Uncharacterized protein); CP533_5654 (Nbl1_Borealin_N domain-containing protein); CP533_4093 (Uncharacterized protein); CP533_2483 (Uncharacterized protein); CP533_5298 (Uncharacterized protein); CP533_1152 (Uncharacterized protein); CP533_1818 (Uncharacterized protein)
Mixed, incl. P-body assembly, and Lissencephaly type-1-like homology motif: CP533_6037 (Uncharacterized protein); CP533_3381 (Uncharacterized protein); CP533_1376 (DUF4050 domain-containing protein); CP533_3672 (Uncharacterized protein); CP533_4093 (Uncharacterized protein); CP533_1152 (Uncharacterized protein); CP533_1818 (Uncharacterized protein)
Mixed, incl. Zinc finger C2H2 superfamily, and Lysine degradation: CP533_1028 (Uncharacterized protein); CP533_4034 (Uncharacterized protein); CP533_0077 (C2H2-type domain-containing protein); CP533_5654 (Nbl1_Borealin_N domain-containing protein); CP533_2483 (Uncharacterized protein)
RNA Polymerase II Promoter Escape: CP533_6200 (HTH TFE/IIEalpha-type domain-containing protein); CP533_5673 (TFIID_20kDa domain-containing protein); CP533_3008 (Uncharacterized protein); CP533_1512 (Uncharacterized protein); CP533_4352 (DUF3591 domain-containing protein); CP533_2603 (Protein kinase domain-containing protein); CP533_2986 (Uncharacterized protein); CP533_2924 (CYCLIN domain-containing protein); CP533_3077 (Uncharacterized protein); CP533_3890 (Uncharacterized protein); CP533_3839 (Uncharacterized protein); CP533_4356 (Uncharacterized protein); CP533_5585 (Transcription initiation factor IIF subunit alpha); CP533_5731 (Uncharacterized protein); CP533_1382 (Helicase ATP-binding domain-containing protein); CP533_2506 (General transcription and DNA repair factor IIH); CP533_4503 (Uncharacterized protein); CP533_4551 (Uncharacterized protein); CP533_4114 (Uncharacterized protein); CP533_2801 (TAF domain-containing protein); CP533_6876 (Uncharacterized protein); CP533_3174 (RNA polymerase II transcription factor B subunit 2); CP533_6440 (Uncharacterized protein); CP533_1863 (Uncharacterized protein); CP533_0700 (TAFII28 domain-containing protein); CP533_1212 (RING-type domain-containing protein); CP533_0794 (Uncharacterized protein); CP533_6381 (Uncharacterized protein); CP533_6191 (Uncharacterized protein); CP533_1884 (Uncharacterized protein); CP533_1746 (Uncharacterized protein); CP533_1216 (Helicase ATP-binding domain-containing protein); CP533_5808 (TFIIB-type domain-containing protein); CP533_5836 (TAFII55_N domain-containing protein); CP533_0124 (Uncharacterized protein)
RNA Polymerase II Promoter Escape: CP533_6200 (HTH TFE/IIEalpha-type domain-containing protein); CP533_5673 (TFIID_20kDa domain-containing protein); CP533_3008 (Uncharacterized protein); CP533_1512 (Uncharacterized protein); CP533_4352 (DUF3591 domain-containing protein); CP533_2603 (Protein kinase domain-containing protein); CP533_2924 (CYCLIN domain-containing protein); CP533_3077 (Uncharacterized protein); CP533_3890 (Uncharacterized protein); CP533_3839 (Uncharacterized protein); CP533_4356 (Uncharacterized protein); CP533_5585 (Transcription initiation factor IIF subunit alpha); CP533_5731 (Uncharacterized protein); CP533_1382 (Helicase ATP-binding domain-containing protein); CP533_2506 (General transcription and DNA repair factor IIH); CP533_4503 (Uncharacterized protein); CP533_4551 (Uncharacterized protein); CP533_4114 (Uncharacterized protein); CP533_2801 (TAF domain-containing protein); CP533_6876 (Uncharacterized protein); CP533_3174 (RNA polymerase II transcription factor B subunit 2); CP533_0700 (TAFII28 domain-containing protein); CP533_1212 (RING-type domain-containing protein); CP533_6381 (Uncharacterized protein); CP533_6191 (Uncharacterized protein); CP533_1884 (Uncharacterized protein); CP533_1746 (Uncharacterized protein); CP533_1216 (Helicase ATP-binding domain-containing protein); CP533_5808 (TFIIB-type domain-containing protein); CP533_5836 (TAFII55_N domain-containing protein)
Transcription factor TFIIH holo complex, and RNA polymerase II general transcription initiation factor activity: CP533_6200 (HTH TFE/IIEalpha-type domain-containing protein); CP533_1512 (Uncharacterized protein); CP533_2603 (Protein kinase domain-containing protein); CP533_2924 (CYCLIN domain-containing protein); CP533_3890 (Uncharacterized protein); CP533_5585 (Transcription initiation factor IIF subunit alpha); CP533_5731 (Uncharacterized protein); CP533_1382 (Helicase ATP-binding domain-containing protein); CP533_2506 (General transcription and DNA repair factor IIH); CP533_4503 (Uncharacterized protein); CP533_4114 (Uncharacterized protein); CP533_6876 (Uncharacterized protein); CP533_3174 (RNA polymerase II transcription factor B subunit 2); CP533_1212 (RING-type domain-containing protein); CP533_6191 (Uncharacterized protein); CP533_1884 (Uncharacterized protein); CP533_5808 (TFIIB-type domain-containing protein)
Transcription factor TFIIH holo complex, and Transcription factor TFIIE complex: CP533_6200 (HTH TFE/IIEalpha-type domain-containing protein); CP533_1512 (Uncharacterized protein); CP533_2603 (Protein kinase domain-containing protein); CP533_2924 (CYCLIN domain-containing protein); CP533_5731 (Uncharacterized protein); CP533_1382 (Helicase ATP-binding domain-containing protein); CP533_2506 (General transcription and DNA repair factor IIH); CP533_4503 (Uncharacterized protein); CP533_6876 (Uncharacterized protein); CP533_3174 (RNA polymerase II transcription factor B subunit 2); CP533_1212 (RING-type domain-containing protein); CP533_6191 (Uncharacterized protein)
Transcription factor TFIIH core complex: CP533_1512 (Uncharacterized protein); CP533_5731 (Uncharacterized protein); CP533_1382 (Helicase ATP-binding domain-containing protein); CP533_2506 (General transcription and DNA repair factor IIH); CP533_6876 (Uncharacterized protein); CP533_3174 (RNA polymerase II transcription factor B subunit 2); CP533_6191 (Uncharacterized protein)
Transcription factor TFIIK complex, and Transcription factor TFIIE complex: CP533_6200 (HTH TFE/IIEalpha-type domain-containing protein); CP533_2603 (Protein kinase domain-containing protein); CP533_2924 (CYCLIN domain-containing protein); CP533_4503 (Uncharacterized protein); CP533_1212 (RING-type domain-containing protein)
Transcription factor TFIIF complex, and Transcription factor IIA, beta-barrel: CP533_3890 (Uncharacterized protein); CP533_5585 (Transcription initiation factor IIF subunit alpha); CP533_4114 (Uncharacterized protein); CP533_1884 (Uncharacterized protein); CP533_5808 (TFIIB-type domain-containing protein)
Transcription factor TFIID complex: CP533_5673 (TFIID_20kDa domain-containing protein); CP533_4352 (DUF3591 domain-containing protein); CP533_3077 (Uncharacterized protein); CP533_3839 (Uncharacterized protein); CP533_4356 (Uncharacterized protein); CP533_4551 (Uncharacterized protein); CP533_2801 (TAF domain-containing protein); CP533_0700 (TAFII28 domain-containing protein); CP533_6381 (Uncharacterized protein); CP533_5836 (TAFII55_N domain-containing protein)
RNA Polymerase II Transcription Elongation, and Nucleosome core: CP533_3746 (Transcription elongation factor 1 homolog); CP533_4943 (Histone H2A); CP533_3598 (Uncharacterized protein); CP533_6666 (Plus3 domain-containing protein); CP533_2531 (RTR1-type domain-containing protein); CP533_0988 (RPOL4c domain-containing protein); CP533_0950 (FACT complex subunit POB3); CP533_6800 (Histone H2B); CP533_0399 (TFIIS N-terminal domain-containing protein); CP533_3212 (Transcription elongation factor SPT5); CP533_4428 (Histone H3); CP533_4188 (Uncharacterized protein); CP533_4018 (Uncharacterized protein); CP533_0447 (RPOLD domain-containing protein); CP533_4019 (DNA-directed RNA polymerase subunit); CP533_1347 (Uncharacterized protein); CP533_4190 (Transcription elongation factor Spt6); CP533_4390 (Uncharacterized protein); CP533_0201 (WD_REPEATS_REGION domain-containing protein); CP533_4111 (Uncharacterized protein); CP533_5315 (Uncharacterized protein); CP533_1087 (Transcription elongation factor SPT4); CP533_5091 (RNA_pol_L_2 domain-containing protein); CP533_0273 (Uncharacterized protein); CP533_1184 (DNA-directed RNA polymerase subunit beta); CP533_5810 (Uncharacterized protein); CP533_5472 (Uncharacterized protein); CP533_6641 (Uncharacterized protein); CP533_2115 (CDC73_C domain-containing protein); CP533_4970 (Histone H4); CP533_6708 (Nitroreductase domain-containing protein); CP533_5067 (Uncharacterized protein); CP533_4332 (WD_REPEATS_REGION domain-containing protein); CP533_4233 (TFIIS-type domain-containing protein)
RNA Polymerase II Transcription Elongation, and Nucleosome core: CP533_3746 (Transcription elongation factor 1 homolog); CP533_4943 (Histone H2A); CP533_6666 (Plus3 domain-containing protein); CP533_2531 (RTR1-type domain-containing protein); CP533_0988 (RPOL4c domain-containing protein); CP533_0950 (FACT complex subunit POB3); CP533_6800 (Histone H2B); CP533_0399 (TFIIS N-terminal domain-containing protein); CP533_3212 (Transcription elongation factor SPT5); CP533_4428 (Histone H3); CP533_4188 (Uncharacterized protein); CP533_4018 (Uncharacterized protein); CP533_0447 (RPOLD domain-containing protein); CP533_4019 (DNA-directed RNA polymerase subunit); CP533_1347 (Uncharacterized protein); CP533_4190 (Transcription elongation factor Spt6); CP533_4111 (Uncharacterized protein); CP533_5315 (Uncharacterized protein); CP533_1087 (Transcription elongation factor SPT4); CP533_5091 (RNA_pol_L_2 domain-containing protein); CP533_1184 (DNA-directed RNA polymerase subunit beta); CP533_5810 (Uncharacterized protein); CP533_6641 (Uncharacterized protein); CP533_2115 (CDC73_C domain-containing protein); CP533_4970 (Histone H4); CP533_6708 (Nitroreductase domain-containing protein); CP533_5067 (Uncharacterized protein); CP533_4332 (WD_REPEATS_REGION domain-containing protein); CP533_4233 (TFIIS-type domain-containing protein)
RNA Polymerase II Transcription Elongation, and Nucleosome core: CP533_4943 (Histone H2A); CP533_6666 (Plus3 domain-containing protein); CP533_0988 (RPOL4c domain-containing protein); CP533_0950 (FACT complex subunit POB3); CP533_6800 (Histone H2B); CP533_0399 (TFIIS N-terminal domain-containing protein); CP533_3212 (Transcription elongation factor SPT5); CP533_4428 (Histone H3); CP533_4188 (Uncharacterized protein); CP533_4018 (Uncharacterized protein); CP533_0447 (RPOLD domain-containing protein); CP533_4019 (DNA-directed RNA polymerase subunit); CP533_4190 (Transcription elongation factor Spt6); CP533_4111 (Uncharacterized protein); CP533_5315 (Uncharacterized protein); CP533_1087 (Transcription elongation factor SPT4); CP533_5091 (RNA_pol_L_2 domain-containing protein); CP533_1184 (DNA-directed RNA polymerase subunit beta); CP533_6641 (Uncharacterized protein); CP533_2115 (CDC73_C domain-containing protein); CP533_4970 (Histone H4); CP533_5067 (Uncharacterized protein); CP533_4332 (WD_REPEATS_REGION domain-containing protein); CP533_4233 (TFIIS-type domain-containing protein)
RNA polymerase II, core complex, and Histone chaperone Rttp106-like: CP533_0988 (RPOL4c domain-containing protein); CP533_0950 (FACT complex subunit POB3); CP533_0399 (TFIIS N-terminal domain-containing protein); CP533_3212 (Transcription elongation factor SPT5); CP533_4188 (Uncharacterized protein); CP533_4018 (Uncharacterized protein); CP533_0447 (RPOLD domain-containing protein); CP533_4019 (DNA-directed RNA polymerase subunit); CP533_4190 (Transcription elongation factor Spt6); CP533_4111 (Uncharacterized protein); CP533_5315 (Uncharacterized protein); CP533_1087 (Transcription elongation factor SPT4); CP533_5091 (RNA_pol_L_2 domain-containing protein); CP533_1184 (DNA-directed RNA polymerase subunit beta); CP533_4233 (TFIIS-type domain-containing protein)
RNA polymerase II, core complex: CP533_0988 (RPOL4c domain-containing protein); CP533_0447 (RPOLD domain-containing protein); CP533_4019 (DNA-directed RNA polymerase subunit); CP533_4111 (Uncharacterized protein); CP533_5315 (Uncharacterized protein); CP533_5091 (RNA_pol_L_2 domain-containing protein); CP533_1184 (DNA-directed RNA polymerase subunit beta); CP533_4233 (TFIIS-type domain-containing protein)
Cdc73/Paf1 complex: CP533_6666 (Plus3 domain-containing protein); CP533_6641 (Uncharacterized protein); CP533_2115 (CDC73_C domain-containing protein); CP533_5067 (Uncharacterized protein); CP533_4332 (WD_REPEATS_REGION domain-containing protein)
RNA polymerase III complex, and Transcription factor TFIIIB complex: CP533_0299 (DNA-directed RNA polymerases I, II, and III subunit RPABC3); CP533_3901 (Uncharacterized protein); CP533_3612 (RPA43_OB domain-containing protein); CP533_1490 (Uncharacterized protein); CP533_3069 (DNA-directed RNA polymerase subunit); CP533_2991 (DNA-directed RNA polymerase subunit beta); CP533_5587 (DNA-directed RNA polymerase III subunit); CP533_0796 (SANT domain-containing protein); CP533_0944 (Uncharacterized protein); CP533_1436 (Uncharacterized protein); CP533_2870 (Uncharacterized protein); CP533_2856 (RPOLD domain-containing protein); CP533_5516 (RNA polymerase III subunit C3); CP533_2334 (RPOL4c domain-containing protein); CP533_3146 (DNA-directed RNA polymerase subunit beta); CP533_5324 (Uncharacterized protein); CP533_5079 (RNA_pol_L_2 domain-containing protein); CP533_1769 (Uncharacterized protein); CP533_1189 (DNA-directed RNA polymerase subunit); CP533_5376 (DNA-directed RNA polymerase subunit); CP533_1665 (Uncharacterized protein)
RNA polymerase III complex: CP533_0299 (DNA-directed RNA polymerases I, II, and III subunit RPABC3); CP533_3901 (Uncharacterized protein); CP533_1490 (Uncharacterized protein); CP533_5587 (DNA-directed RNA polymerase III subunit); CP533_0944 (Uncharacterized protein); CP533_2856 (RPOLD domain-containing protein); CP533_5516 (RNA polymerase III subunit C3); CP533_2334 (RPOL4c domain-containing protein); CP533_3146 (DNA-directed RNA polymerase subunit beta); CP533_1189 (DNA-directed RNA polymerase subunit); CP533_5376 (DNA-directed RNA polymerase subunit); CP533_1665 (Uncharacterized protein)
RNA polymerase III complex: CP533_0299 (DNA-directed RNA polymerases I, II, and III subunit RPABC3); CP533_0944 (Uncharacterized protein); CP533_2856 (RPOLD domain-containing protein); CP533_3146 (DNA-directed RNA polymerase subunit beta); CP533_1189 (DNA-directed RNA polymerase subunit); CP533_5376 (DNA-directed RNA polymerase subunit)
RNA polymerase III complex: CP533_3901 (Uncharacterized protein); CP533_1490 (Uncharacterized protein); CP533_5587 (DNA-directed RNA polymerase III subunit); CP533_5516 (RNA polymerase III subunit C3); CP533_2334 (RPOL4c domain-containing protein); CP533_1665 (Uncharacterized protein)
RNA polymerase I complex: CP533_3612 (RPA43_OB domain-containing protein); CP533_3069 (DNA-directed RNA polymerase subunit); CP533_2991 (DNA-directed RNA polymerase subunit beta); CP533_2870 (Uncharacterized protein); CP533_1769 (Uncharacterized protein)
CTDK-1 complex, and Cyclin, N-terminal domain: CP533_2684 (Protein kinase domain-containing protein); CP533_5638 (CID domain-containing protein); CP533_4797 (Uncharacterized protein); CP533_5057 (Protein kinase domain-containing protein); CP533_1655 (CYCLIN domain-containing protein)
7-methylguanosine RNA capping, and Protein-tyrosine phosphatase, catalytic: CP533_0641 (mRNA cap guanine-N7 methyltransferase); CP533_0367 (mRNA_triPase domain-containing protein); CP533_4406 (mRNA-capping enzyme subunit alpha); CP533_2710 (TYR_PHOSPHATASE_2 domain-containing protein); CP533_6717 (Uncharacterized protein)
Mixed, incl. Histone monoubiquitination, and UspA: CP533_0658 (Uncharacterized protein); CP533_6618 (Uncharacterized protein); CP533_0809 (E3 ubiquitin protein ligase); CP533_6392 (Uncharacterized protein); CP533_1747 (UBIQUITIN_CONJUGAT_2 domain-containing protein); CP533_4530 (Usp domain-containing protein)
Mixed, incl. HIT domain, and Mitochondrial transcription initiation: CP533_5352 (SprT-like domain-containing protein); CP533_1548 (Uncharacterized protein); CP533_5359 (HIT domain-containing protein); CP533_3942 (HIT domain-containing protein); CP533_6145 (rRNA adenine N(6)-methyltransferase); CP533_6588 (HMG box domain-containing protein); CP533_5037 (DNA-directed RNA polymerase); CP533_4066 (HMG box domain-containing protein); CP533_5319 (HIT domain-containing protein); CP533_1685 (Uncharacterized protein); CP533_3831 (BZIP domain-containing protein); CP533_2082 (CP2 domain-containing protein)
Mixed, incl. Mitochondrial transcription initiation, and SprT-like: CP533_5352 (SprT-like domain-containing protein); CP533_5359 (HIT domain-containing protein); CP533_6145 (rRNA adenine N(6)-methyltransferase); CP533_6588 (HMG box domain-containing protein); CP533_5037 (DNA-directed RNA polymerase); CP533_4066 (HMG box domain-containing protein); CP533_1685 (Uncharacterized protein)
Mixed, incl. Nucleosome assembly, and Formation of Senescence-Associated Heterochromatin Foci (SAHF): CP533_5252 (Protein HIR); CP533_6239 (Uncharacterized protein); CP533_4038 (Uncharacterized protein); CP533_2683 (Uncharacterized protein); CP533_5639 (Histone acetyltransferase type B catalytic subunit); CP533_2802 (Histone acetyltransferase); CP533_5487 (Uncharacterized protein); CP533_3655 (Histone chaperone); CP533_3885 (WD_REPEATS_REGION domain-containing protein); CP533_1964 (HUN domain-containing protein); CP533_3685 (H15 domain-containing protein); CP533_6734 (Importin N-terminal domain-containing protein); CP533_5078 (WD_REPEATS_REGION domain-containing protein); CP533_5942 (Rtt106 domain-containing protein); CP533_2397 (Histone H2A); CP533_4325 (SHNi-TPR domain-containing protein)
DNA replication-dependent chromatin assembly, and Formation of Senescence-Associated Heterochromatin Foci (SAHF): CP533_5252 (Protein HIR); CP533_4038 (Uncharacterized protein); CP533_3655 (Histone chaperone); CP533_3885 (WD_REPEATS_REGION domain-containing protein); CP533_1964 (HUN domain-containing protein); CP533_5942 (Rtt106 domain-containing protein)
Mixed, incl. Histone H2A, and NAP-like superfamily: CP533_6239 (Uncharacterized protein); CP533_5487 (Uncharacterized protein); CP533_3685 (H15 domain-containing protein); CP533_6734 (Importin N-terminal domain-containing protein); CP533_2397 (Histone H2A)
Mixed, incl. Protein kinase CK2 complex, and Lysine-acetylated histone binding: CP533_2514 (Uncharacterized protein); CP533_3365 (Uncharacterized protein); CP533_3250 (RIC1 domain-containing protein); CP533_4450 (Fungal_trans domain-containing protein); CP533_5647 (Casein kinase II subunit beta); CP533_5523 (SMP-LTD domain-containing protein); CP533_3893 (Protein kinase domain-containing protein); CP533_2109 (Uncharacterized protein); CP533_0332 (Protein kinase domain-containing protein); CP533_5864 (Uncharacterized protein); CP533_2664 (Uncharacterized protein); CP533_1084 (Uncharacterized protein); CP533_1723 (Uncharacterized protein)
Protein kinase CK2 complex, and Transmembrane beta strand: CP533_3365 (Uncharacterized protein); CP533_3250 (RIC1 domain-containing protein); CP533_4450 (Fungal_trans domain-containing protein); CP533_5647 (Casein kinase II subunit beta); CP533_5523 (SMP-LTD domain-containing protein); CP533_3893 (Protein kinase domain-containing protein); CP533_1084 (Uncharacterized protein)
Mixed, incl. Activator, and Sulfuric ester hydrolase activity: MED4 (Mediator of RNA polymerase II transcription subunit 4); CP533_2561 (HEME_HALOPEROXIDASE domain-containing protein); MED5 (Mediator of RNA polymerase II transcription subunit 5); CP533_1043 (BUD22 domain-containing protein); CP533_4025 (CHZ domain-containing protein); CP533_3140 (BZIP domain-containing protein); CP533_6040 (Uncharacterized protein); CP533_0643 (Mediator of RNA polymerase II transcription subunit 13); CP533_4189 (Uncharacterized protein); MED11 (Mediator of RNA polymerase II transcription subunit 11); CP533_1302 (Uncharacterized protein); CP533_4857 (Mediator of RNA polymerase II transcription subunit 1); CP533_6341 (Uncharacterized protein); CP533_5441 (Uncharacterized protein); MED9 (Mediator of RNA polymerase II transcription subunit 9); CP533_5040 (Med12 domain-containing protein); MED8 (Mediator of RNA polymerase II transcription subunit 8); MED18 (Mediator of RNA polymerase II transcription subunit 18); MED16 (Mediator of RNA polymerase II transcription subunit 16); MED19 (Mediator of RNA polymerase II transcription subunit 19); CP533_1169 (PNPLA domain-containing protein)
Activator: MED4 (Mediator of RNA polymerase II transcription subunit 4); MED5 (Mediator of RNA polymerase II transcription subunit 5); CP533_0643 (Mediator of RNA polymerase II transcription subunit 13); MED11 (Mediator of RNA polymerase II transcription subunit 11); CP533_4857 (Mediator of RNA polymerase II transcription subunit 1); MED9 (Mediator of RNA polymerase II transcription subunit 9); CP533_5040 (Med12 domain-containing protein); MED18 (Mediator of RNA polymerase II transcription subunit 18); MED16 (Mediator of RNA polymerase II transcription subunit 16); MED19 (Mediator of RNA polymerase II transcription subunit 19)
